Glycolysis in Burkholderia multivorans ATCC 17616

Class: Carbohydrate degradation. Proteins placed by automatic annotation (unreviewed entries).

Sub-pathway: D-glyceraldehyde 3-phosphate and glycerone phosphate from D-glucose
Step 4 of 4: fructose-bisphosphate aldolase (EC 4.1.2.13). Genes: fbaA (BMULJ_02588, A0A0H3KHA3)
  beta-D-fructose 1,6-bisphosphate = D-glyceraldehyde 3-phosphate + dihydroxyacetone phosphate [RHEA:14729]

Sub-pathway: D-glyceraldehyde 3-phosphate from glycerone phosphate
Step 1 of 1: triose-phosphate isomerase (EC 5.3.1.1). Genes: tpiA (BMULJ_02238, A0A0H3KGB6)
  D-glyceraldehyde 3-phosphate = dihydroxyacetone phosphate [RHEA:18585]

Sub-pathway: pyruvate from D-glyceraldehyde 3-phosphate
Step 2 of 5: phosphoglycerate kinase (EC 2.7.2.3). Genes: pgk (BMULJ_02590, A0A0H3KLU3)
  (2R)-3-phosphoglycerate + ATP = (2R)-3-phospho-glyceroyl phosphate + ADP [RHEA:14801]
Step 3 of 5: phosphoglycerate mutase (2,3-diphosphoglycerate-dependent) (EC 5.4.2.11); phosphoglycerate mutase (2,3-diphosphoglycerate-independent) (EC 5.4.2.12). Genes: gpm (BMULJ_02809, A0A0H3KI66)
  (2R)-2-phosphoglycerate = (2R)-3-phosphoglycerate [RHEA:15901]
Step 5 of 5: pyruvate kinase (EC 2.7.1.40). Genes: pyk (BMULJ_02589, A0A0H3KH27)
  pyruvate + ATP = phosphoenolpyruvate + ADP + H(+) [RHEA:18157]
